LOC_Os09g29930 targets
Oryza sativa Japonica Group, PlantRegMap

Family: bHLH
Method: promoter motif matches that lie in conserved elements or pass the FunTFBS conservation filter

Targets with a functional binding site (FunTFBS) (54):
LOC_Os01g09460, LOC_Os01g16740, LOC_Os01g18120, LOC_Os01g35620, LOC_Os01g50000, LOC_Os01g60040, LOC_Os01g73770, LOC_Os02g02870, LOC_Os02g02890, LOC_Os02g53440, LOC_Os02g53450, LOC_Os03g22270, LOC_Os04g24410, LOC_Os04g47460, LOC_Os04g51340, LOC_Os04g52670, LOC_Os04g58720, LOC_Os04g59340, LOC_Os05g03090, LOC_Os05g05480, LOC_Os05g24120, LOC_Os05g25820, LOC_Os05g38680, LOC_Os05g49280, LOC_Os05g49430,
LOC_Os06g04820, LOC_Os06g06770, LOC_Os06g11730, LOC_Os06g22730, LOC_Os06g42810, LOC_Os07g13510, LOC_Os07g18820, LOC_Os07g24000, LOC_Os07g36170, LOC_Os07g47510, LOC_Os07g47590, LOC_Os08g17700, LOC_Os08g42730, LOC_Os08g43390, LOC_Os09g35940, LOC_Os10g11954, LOC_Os10g11990, LOC_Os10g25060, LOC_Os10g39820, LOC_Os11g02030, LOC_Os11g04690, LOC_Os11g05640, LOC_Os11g17560, LOC_Os11g28990, LOC_Os12g13120,
LOC_Os12g27110, LOC_Os12g28630, LOC_Os12g33800, LOC_Os12g43150

Targets with a motif in a conserved element (116):
LOC_Os05g49300, LOC_Os07g12260, LOC_Os02g10920, LOC_Os04g58620, LOC_Os04g46360, LOC_Os01g53930, LOC_Os07g32570, LOC_Os05g41220, LOC_Os05g50000, LOC_Os01g50910, LOC_Os05g49440, LOC_Os03g06000, LOC_Os04g45510, LOC_Os02g57830, LOC_Os03g55850, LOC_Os08g35130, LOC_Os01g47270, LOC_Os02g45200, LOC_Os04g43650, LOC_Os05g23670, LOC_Os02g26120, LOC_Os04g59260, LOC_Os05g01920, LOC_Os03g29045, LOC_Os05g36950,
LOC_Os01g12910, LOC_Os12g31450, LOC_Os03g07940, LOC_Os10g25487, LOC_Os01g08150, LOC_Os04g52120, LOC_Os09g03610, LOC_Os03g03630, LOC_Os05g40630, LOC_Os03g56840, LOC_Os09g34214, LOC_Os03g45344, LOC_Os11g30340, LOC_Os12g43940, LOC_Os09g03310, LOC_Os02g32440, LOC_Os09g26730, LOC_Os09g37760, LOC_Os03g49960, LOC_Os02g33460, LOC_Os08g36490, LOC_Os10g13550, LOC_Os01g34780, LOC_Os09g31522, LOC_Os10g41240,
LOC_Os08g24510, LOC_Os03g18130, LOC_Os02g57380, LOC_Os02g57840, LOC_Os01g62650, LOC_Os12g06570, LOC_Os10g22700, LOC_Os12g18410, LOC_Os06g39510, LOC_Os09g36140, LOC_Os03g06250, LOC_Os05g19490, LOC_Os08g42590, LOC_Os06g33360, LOC_Os04g46160, LOC_Os01g11120, LOC_Os04g51370, LOC_Os01g60180, LOC_Os06g51450, LOC_Os05g46750, LOC_Os05g02230, LOC_Os04g51600, LOC_Os09g14040, LOC_Os12g13910, LOC_Os01g27530,
LOC_Os04g51796, LOC_Os05g48810, LOC_Os07g37454, LOC_Os01g32720, LOC_Os05g07940, LOC_Os12g41720, LOC_Os05g37770, LOC_Os02g08050, LOC_Os07g44180, LOC_Os07g41000, LOC_Os09g29284, LOC_Os03g52470, LOC_Os03g49510, LOC_Os10g41760, LOC_Os01g11710, LOC_Os02g51780, LOC_Os02g30730, LOC_Os07g14830, LOC_Os09g20390, LOC_Os02g47900, LOC_Os05g41480, LOC_Os07g03220, LOC_Os03g16170, LOC_Os07g39700, LOC_Os02g47580,
LOC_Os03g30570, LOC_Os02g47150, LOC_Os02g38440, LOC_Os04g37880, LOC_Os12g07730, LOC_Os01g60190, LOC_Os09g34910, LOC_Os03g22890, LOC_Os05g49510, LOC_Os03g59430, LOC_Os02g10930, LOC_Os08g36220, LOC_Os07g38370, LOC_Os01g66330, LOC_Os02g02780, LOC_Os01g45350
